Nutrient uptake > nitrogen assimilation > ammonium assimilation > glutamine synthetase activities
Zoysia japonica ssp. nagirizaki, MapMan bin assignment (PLAZA 5.0)

Identifier: 25.1.4.1
Parent bin: Nutrient uptake > nitrogen assimilation > ammonium assimilation
Child terms with annotated genes: Nutrient uptake > nitrogen assimilation > ammonium assimilation > glutamine synthetase activities > cytosolic glutamine synthetase (GLN1) (2); Nutrient uptake > nitrogen assimilation > ammonium assimilation > glutamine synthetase activities > plastidial glutamine synthetase (GLN2) (1)

Nutrient uptake > nitrogen assimilation > ammonium assimilation > glutamine synthetase activities > cytosolic glutamine synthetase (GLN1) (2):
Zjn_sc00002.1.g09820.1.sm.mkhc Zjn_sc00007.1.g05620.1.sm.mkhc

Nutrient uptake > nitrogen assimilation > ammonium assimilation > glutamine synthetase activities > plastidial glutamine synthetase (GLN2) (1):
Zjn_sc00023.1.g05410.1.sm.mkhc
